Lipoprotein biosynthesis (signal peptide cleavage) in Nocardia ninae NBRC 108245

Class: Protein modification. Proteins placed by automatic annotation (unreviewed entries).

Other members. Genes: lspA (NN4_10080, A0A511M7A1), lspA (NN4_62580, A0A511MM89)
